Methylglyoxal Metabolism in Spirulina major PCC 6313
Subsystem of EMBL GEMs Spirulina major PCC 6313, a genome-scale metabolic model of Spirulina major PCC 6313. It holds 5 reactions and 7 genes.
The model file names no subsystems; reactions are grouped by the subsystem or pathway that their identifiers have in BiGG, VMH, KEGG or MetaCyc, so a group may be only a fragment of its pathway.

- Dihydroxyacetone phosphate → Methylglyoxal + Phosphate in the cytosol. Methylglyoxal synthase (EC 4.2.3.3), encoded by WP_072622881.1 (can also be spontaneous).
- H+ + Methylglyoxal + NADPH → Acetol + NADP+ in the cytosol. Aldose reductase (methylglyoxal) (EC 1.1.1.-), encoded by WP_072619606.1 or WP_072620586.1.
- H+ + Methylglyoxal + NADH → D-Lactaldehyde + NAD+ in the cytosol. D-Lactaldehyde:NAD+ 1-oxidoreductase (EC 1.1.1.79), no gene assigned.
- Reduced glutathione + Methylglyoxal → (R)-S-Lactoylglutathione in the cytosol. Lactoylglutathione lyase (EC 4.4.1.5), encoded by WP_072619244.1 or WP_072622760.1.
- H2O + (R)-S-Lactoylglutathione → Reduced glutathione + H+ + D-Lactate in the cytosol. Hydroxyacylglutathione hydrolase (EC 3.1.2.6), encoded by WP_072621255.1 or WP_072621675.1.

Genes: WP_072619606.1, WP_072620586.1, WP_072621255.1, WP_072621675.1, WP_072619244.1, WP_072622760.1, WP_072622881.1